One subsystem of EMBL GEMs Gordonia effusa NBRC 100432, a genome-scale metabolic model of Gordonia effusa NBRC 100432: 3 reactions and 5 genes.
The model file names no subsystems; reactions are grouped by the subsystem or pathway that their identifiers have in BiGG, VMH, KEGG or MetaCyc, so a group may be only a fragment of its pathway.

- Glycolate + O2 -> Glyoxylate + Hydrogen peroxide in the cytosol. Glycolate oxidase (EC 1.1.3.15), encoded by WP_007315948.1 or WP_007318885.1.
- Glyoxylate + H2O + NAD+ -> 2 H+ + NADH + Oxalate in the cytosol. Glyoxylate oxidase, encoded by WP_007316517.1 or WP_007319149.1.
- Glycine + H2O + O2 -> Glyoxylate + Hydrogen peroxide + Ammonium in the cytosol. Glycine oxidase (EC 1.4.3.19, 1.4.3.3), encoded by WP_007316972.1.

Subsystem: Glyoxylate and dicarboxylate metabolism